EMBL GEMs Vibrio toranzoniae CECT 7225: Glyoxylate and dicarboxylate metabolism
Organism: Vibrio toranzoniae CECT 7225
3 reactions and 5 genes.
The model file names no subsystems; reactions are grouped by the subsystem or pathway that their identifiers have in BiGG, VMH, KEGG or MetaCyc, so a group may be only a fragment of its pathway.

1. Glycolate oxidase (GLYCTO1), EC 1.1.3.15
   Glycolate + O2 -> Glyoxylate + Hydrogen peroxide  (cytosol)
   Genes: ydiJ

2. Glyoxylate oxidase (GLXO1)
   Glyoxylate + H2O + NAD+ -> 2 H+ + NADH + Oxalate  (cytosol)
   Genes: exaC or OCU50_RS14650 or OCU50_RS06610

3. Serine-glyoxilate aminotransferase (SPT_syn), EC 2.6.1.45
   Glyoxylate + L-Serine <-> Glycine + Hydroxypyruvate  (cytosol)
   Genes: phnW

Genes: exaC, OCU50_RS14650, OCU50_RS06610, ydiJ, phnW